Pyruvate metabolism in Lactobacillus kullabergensis Biut2
Subsystem of EMBL GEMs Lactobacillus kullabergensis Biut2, a genome-scale metabolic model of Lactobacillus kullabergensis Biut2. It holds 5 reactions and 5 genes.
The model file names no subsystems; reactions are grouped by the subsystem or pathway that their identifiers have in BiGG, VMH, KEGG or MetaCyc, so a group may be only a fragment of its pathway.

1. Acetate kinase, EC 2.7.2.15
   Acetate + ATP ⇌ Acetyl phosphate + ADP  (cytosol)
   Genes: WP_045927865.1

2. Phosphotransacetylase, EC 2.3.1.8
   Acetyl-CoA + Phosphate ⇌ Acetyl phosphate + CoA  (cytosol)
   Genes: WP_045927833.1

3. Aldose reductase (acetol)
   Acetol + H+ + NADPH → (S)-Propane-1,2-diol + NADP+  (cytosol)

4. D-lactate dehydrogenase, EC 1.1.1.28
   D-Lactate + NAD+ ⇌ H+ + NADH + Pyruvate  (cytosol)
   Genes: WP_045927331.1 or WP_084600377.1

5. Pyruvate Oxidase (2)
   H+ + H2O + 1.5 O2 + Phosphate + Pyruvate → Acetyl phosphate + CO2 + 2 Hydrogen peroxide  (cytosol)
   Genes: WP_045928864.1